IgSF CAM signaling - Ruditapes philippinarum (Manila clam)
KEGG pathway rphi04517
Organism: Ruditapes philippinarum (Manila clam) (Eukaryotes > Animals > other Protostomes > Mollusks)
The steps and any description are KEGG's general ones. This genome's genes are matched to them by orthology.

[Interactions and regulation (reference wiring, genes placed by orthology)]
132727562 [NRCAM]/132737155 [NRCAM]/132748339 [NRCAM] binds 132727562 [NRCAM]/132737155 [NRCAM]/132748339 [NRCAM].
132727562 [NRCAM]/132737155 [NRCAM]/132748339 [NRCAM] activates 132736358 [PLXNA] group (132736358 [PLXNA], 132746950 [PLXNA], 132757112 [PLXNA], 132757114 [PLXNA]) and 132758373 [ANK2].
132758373 [ANK2] binds 132727407 [SPTBN1_4_5]/132740372 [SPTBN1_4_5]/132750320 [SPTAN].
132713405 [PTK2] activates 132754751 [FYN].
132754751 [FYN] activates 132722039 [RHOA]/132726316 [RHOA]/132757140 [RHOA].
132760260 [GLDN] binds 132727562 [NRCAM]/132737155 [NRCAM]/132748339 [NRCAM].
132715217 [NTN1] binds 132720191 [UNC5].
132720191 [UNC5] activates 132716619 [PTPN11].
132713405 [PTK2] activates 132720191 [UNC5] by phosphorylation.
132749605 [PAK1] activates 132715694 [CDC42] group (132715694 [CDC42], 132715695 [CDC42], 132726112 [CDC42], 132734546 [CDC42], 132734957 [CDC42], 132736321 [CDC42], 132741777 [CDC42], 132741789 [CDC42], 132743600 [CDC42], 132745007 [CDC42]) and 132719801 [RAC1] group (132719801 [RAC1], 132722141 [RAC1], 132732424 [RAC1], 132755960 [RAC1]).
132728555 [PLCG1] activates D-myo-Inositol 1,4,5-trisphosphate.
132740822 [SLIT2] binds 132730300 [ROBO2]/132731350 [ROBO2].
132730300 [ROBO2]/132731350 [ROBO2] activates 132735677 [SRGAP] and 132738792 [ABL1].
132730300 [ROBO2]/132731350 [ROBO2] inhibits 132729593 [AKT].
132738792 [ABL1] inhibits 132722584 [CTNNB1] by phosphorylation.
132735677 [SRGAP] inhibits 132715694 [CDC42] group and 132722039 [RHOA]/132726316 [RHOA]/132757140 [RHOA].
132729593 [AKT] inhibits 132758811 [GSK3B] by phosphorylation.
132758811 [GSK3B] inhibits 132722584 [CTNNB1] by phosphorylation.
132735677 [SRGAP] inhibits the complex of 132728564 [MYH9s] + 132716011 [MYL12] group (132716011 [MYL12], 132723822 [MYL12], 132716452 [MYL9], 132757013 [MYL6]).
The complex of 132714882 [WASL] + 132749605 [PAK1]/132714210 [PAK3]/132716578 [PAK5] activates 132722922 [ACTB_G1] group (132722922 [ACTB_G1], 132722924 [ACTB_G1], 132733605 [ACTB_G1], 132733610 [ACTB_G1], 132733611 [ACTB_G1], 132744407 [ACTB_G1], 132746293 [ACTB_G1]).
132740213 [EPB41L1_2_3]/132757079 [EPB41L1_2_3] binds 132750320 [SPTAN].
132715694 [CDC42] group activates 132731315 [BAIAP2].
132731315 [BAIAP2] indirectly activates 132722922 [ACTB_G1] group.
132733333 [PXN] inhibits 132718622 [ARF6]/132760333 [ARF6].
132718622 [ARF6]/132760333 [ARF6] activates 132719801 [RAC1] group.
132732983 [NPHS1]/132754476 [NPHS1] binds 132732983 [NPHS1]/132754476 [NPHS1] and 132747665 [KIRREL].
132747665 [KIRREL] binds 132732983 [NPHS1]/132754476 [NPHS1] and 132747665 [KIRREL].
132722039 [RHOA] group (132722039 [RHOA], 132726316 [RHOA], 132757140 [RHOA], 132719801 [RAC1], 132722141 [RAC1], 132732424 [RAC1], 132755960 [RAC1]) indirectly activates 132713405 [PTK2] and 132733333 [PXN].
132754751 [FYN] activates 132728555 [PLCG1] by phosphorylation.
132728555 [PLCG1] indirectly activates Calcium cation.
132740213 [EPB41L1_2_3]/132757079 [EPB41L1_2_3] indirectly activates 132722922 [ACTB_G1] group.

[Genes]
132727562: neuroglian-like isoform X1 [K06756]
132737155: neuroglian-like [K06756]
132748339: neuroglian-like [K06756]
132760260: gliomedin-like isoform X1 [K16364]
132758373: ankyrin-2-like isoform X1 [K09255]
132750320: spectrin alpha chain, non-erythrocytic 1-like isoform X1 [K06114]
132727407: spectrin alpha chain, non-erythrocytic 1-like isoform X1 [K06115]
132740372: spectrin beta chain-like isoform X1 [K06115]
132722922: actin, cytoplasmic [K05692]
132722924: actin, cytoplasmic-like [K05692]
132733605: actin, cytoplasmic-like [K05692]
132733610: actin-5-like [K05692]
132733611: actin-5-like [K05692]
132744407: actin, adductor muscle [K05692]
132746293: actin, cytoskeletal 3-like [K05692]
132736358: plexin-A2-like isoform X1 [K06820]
132746950: plexin-A1-like isoform X1 [K06820]
132757112: plexin-B-like [K06820]
132757114: plexin-A1-like [K06820]
132714783: tubulin alpha-1A chain-like [K07374]
132714793: tubulin alpha-3 chain-like [K07374]
132716096: tubulin alpha-1A chain-like [K07374]
132722045: tubulin alpha-8 chain-like [K07374]
132723471: tubulin alpha-1A chain-like [K07374]
132723490: tubulin alpha-1A chain-like [K07374]
132723491: tubulin alpha-1A chain-like [K07374]
132736526: tubulin alpha-1A chain-like [K07374]
132739153: tubulin alpha-2/alpha-4 chain [K07374]
132739155: tubulin alpha-3 chain-like [K07374]
132740324: tubulin alpha-2/alpha-4 chain-like [K07374]
132747962: tubulin alpha-1A chain [K07374]
132751183: tubulin alpha-3 chain-like [K07374]
132751276: tubulin alpha-1A chain-like [K07374]
132759968: tubulin alpha chain-like [K07374]
132760324: tubulin alpha-1A chain-like [K07374]
132720784: tubulin beta chain-like [K07375]
132721891: tubulin beta-4B chain-like [K07375]
132722809: tubulin beta chain-like [K07375]
132726222: tubulin beta chain [K07375]
132739951: tubulin beta chain-like [K07375]
132740444: tubulin beta chain-like [K07375]
132740445: tubulin beta chain [K07375]
132750509: tubulin beta-4B chain-like isoform X1 [K07375]
132750530: tubulin beta chain-like isoform X1 [K07375]
132750554: tubulin beta chain isoform X1 [K07375]
132754715: tubulin beta chain-like [K07375]
132730205: sodium channel protein 1 brain-like isoform X1 [K04840]
132740213: protein 4.1-like isoform X1 [K23961]
132757079: band 4.1-like protein 3 [K23961]
132754751: tyrosine-protein kinase SRK2-like isoform X1 [K05703; EC 2.7.10.2]
132722908: hemicentin-1-like [K06491]
132737057: neural cell adhesion molecule 1-like [K06491]
132750359: neurexin-4-like [K07380]
132750360: neurexin-4-like isoform X1 [K07380]
132725270: potassium voltage-gated channel subfamily
132759742: potassium voltage-gated channel protein Shaker-like isoform X1 [K04874]
132750243: potassium voltage-gated channel protein egl-36-like [K04875]
132724434: potassium voltage-gated channel subfamily
132753392: potassium voltage-gated channel subfamily
132713706: tyrosine-protein kinase STK-like [K05854; EC 2.7.10.2]
132722752: tyrosine-protein kinase HCK-like [K05854; EC 2.7.10.2]
132732437: tyrosine-protein kinase HCK-like [K05854; EC 2.7.10.2]
132734790: tyrosine-protein kinase SRK3-like [K05854; EC 2.7.10.2]
132713933: dynein light chain 2, cytoplasmic-like [K10418]
132729313: dynein light chain 1, cytoplasmic-like [K10418]
132736749: dynein light chain 1, cytoplasmic [K10418]
132715217: netrin-1-like isoform X1 [K06843]
132713405: focal adhesion kinase 1-like isoform X1 [K05725; EC 2.7.10.2]
132722039: ras-like GTP-binding protein RHO [K04513]
132726316: transforming protein RhoA-like [K04513]
132757140: ras-like GTP-binding protein RHO [K04513]
132749605: serine/threonine-protein kinase PAK 3-like [K04409; EC 2.7.11.1]
132715694: cdc42 homolog [K04393]
132715695: cdc42 homolog [K04393]
132726112: cdc42 homolog isoform X1 [K04393]
132734546: cdc42 homolog [K04393]
132734957: uncharacterized protein LOC132734957 [K04393]
132736321: cdc42 homolog [K04393]
132741777: cdc42 homolog [K04393]
132741789: cdc42 homolog [K04393]
132743600: cell division control protein 42 homolog [K04393]
132745007: cell division control protein 42 homolog [K04393]
132719801: cdc42 homolog [K04392]
132722141: ras-related C3 botulinum toxin substrate 1 [K04392]
132732424: rho-related GTP-binding protein RhoA-B-like [K04392]
132755960: ras-related C3 botulinum toxin substrate 2-like [K04392]
132728555: 1-phosphatidylinositol 4,5-bisphosphate phosphodiesterase gamma-1-like [K01116; EC 3.1.4.11]
132720191: netrin receptor UNC5B-a-like isoform X1 [K07521]
132716619: tyrosine-protein phosphatase non-receptor type 11-like isoform X1 [K07293; EC 3.1.3.48]
132740822: protein slit-like isoform X1 [K06839]
132730300: roundabout homolog 2-like [K06754]
132731350: roundabout homolog 1-like isoform X1 [K06754]
132735677: SLIT-ROBO Rho GTPase-activating protein 1-like [K07526]
132738792: tyrosine-protein kinase ABL1-like [K06619; EC 2.7.10.2]
132729593: RAC-beta serine/threonine-protein kinase-like isoform X1 [K04456; EC 2.7.11.1]
132758811: glycogen synthase kinase-3 beta-like isoform X1 [K03083; EC 2.7.11.26]
132722584: catenin beta-like [K02105]
132752495: CDK5 and ABL1 enzyme substrate 2-like isoform X1 [K28621]
132732983: synaptogenesis protein syg-2-like [K24496]
132754476: synaptogenesis protein syg-2-like isoform X1 [K24496]
132714882: actin nucleation-promoting factor WASL-like isoform X1 [K23612]
132714210: serine/threonine-protein kinase PAK 2-like [K05733; EC 2.7.11.1]
132716578: serine/threonine-protein kinase PAK 4-like [K05736; EC 2.7.11.1]
132728564: myosin heavy chain, non-muscle-like isoform X1 [K10352]
132716452: myosin regulatory light polypeptide 9-like [K12755]
132716011: myosin regulatory light chain 12B-like [K12757]
132723822: myosin regulatory light chain, smooth muscle isoform X1 [K12757]
132757013: myosin-2 essential light chain-like [K12751]
132731315: brain-specific angiogenesis inhibitor 1-associated protein 2-like isoform X1 [K05627]
132733333: paxillin-like [K05760]
132718622: ADP-ribosylation factor-like protein 11 [K07941]
132760333: ADP-ribosylation factor 6 [K07941]
132747665: irregular chiasm C-roughest protein-like [K25874]
132740347: short transient receptor potential channel 7-like isoform X1 [K04969]
